Heme O biosynthesis in Corynebacterium riegelii

Class: Porphyrin-containing compound metabolism. Proteins placed by automatic annotation (unreviewed entries).

Sub-pathway: heme O from protoheme
Step 1 of 1: heme o synthase (EC 2.5.1.141). Genes: ctaB (AK829_03190, A0A0K1RAX0)
  heme b + (2E,6E)-farnesyl diphosphate + H2O = Fe(II)-heme o + diphosphate [RHEA:28070]
